A KEGG organism pathway
Organism: Micromonospora chalcea (Prokaryotes > Bacteria > Actinomycetota > Micromonospora)
Projected from a reference pathway through KEGG orthologs, so not all of it need apply to this organism.

## Reactions
* 5-Fluoromuconolactone => 2-Maleylacetate. 5-Fluoromuconolactone + H2O <=> 2-Maleylacetate + Hydrofluoric acid (R08120, EC 3.1.1.45). Catalysed by carboxymethylenebutenolidase: PVK74_25765.
* 4-Fluoromuconolactone => 2-Maleylacetate. 4-Fluoromuconolactone + H2O <=> 2-Maleylacetate + Hydrofluoric acid (R08121, EC 3.1.1.45). Catalysed by carboxymethylenebutenolidase: PVK74_25765.

Name of this pathway: Fluorobenzoate degradation - Micromonospora chalcea
KEGG pathway mchl00364
Class: Metabolism > Xenobiotics biodegradation and metabolism
